Tetrahydrofolate interconversion in Streptomyces netropsis

Class: One-carbon metabolism. Proteins placed by automatic annotation (unreviewed entries).

Member: glycine hydroxymethyltransferase (EC 2.1.2.1). Genes: glyA (FHS38_001656, A0A7W7L8Q6), glyA (FHS38_001777, A0A7W7L9W2)
  (6R)-5,10-methylene-5,6,7,8-tetrahydrofolate + glycine + H2O = (6S)-5,6,7,8-tetrahydrofolate + L-serine [RHEA:15481]
Member: methylenetetrahydrofolate reductase (NADH) (EC 1.5.1.54); methylenetetrahydrofolate reductase [NAD(P)H] (EC 1.5.1.20). Genes: FHS38_000731 (A0A7W7L7D2)
  (6S)-5-methyl-5,6,7,8-tetrahydrofolate + NAD(+) = (6R)-5,10-methylene-5,6,7,8-tetrahydrofolate + NADH + H(+) [RHEA:19821]
Member: methylenetetrahydrofolate dehydrogenase (NADP(+)) (EC 1.5.1.5); methenyltetrahydrofolate cyclohydrolase (EC 3.5.4.9). Genes: folD (FHS38_002315, A0A7W7LAW6)
  (6R)-5,10-methylene-5,6,7,8-tetrahydrofolate + NADP(+) = (6R)-5,10-methenyltetrahydrofolate + NADPH [RHEA:22812]
  (6R)-5,10-methenyltetrahydrofolate + H2O = (6R)-10-formyltetrahydrofolate + H(+) [RHEA:23700]
